Phytohormones > auxin > perception and signal transduction > receptor complex
Arabidopsis thaliana, MapMan bin assignment (Mercator4 X4, Ensembl Plants 39)

Identifier: 11.2.2.1
Parent bin: Phytohormones > auxin > perception and signal transduction
Child terms with annotated genes: Phytohormones > auxin > perception and signal transduction > receptor complex > TIR1/AFB-type component (5); Phytohormones > auxin > perception and signal transduction > receptor complex > Aux/IAA repressor component (2)

Phytohormones > auxin > perception and signal transduction > receptor complex > TIR1/AFB-type component (5):
AFB2, AFB3, AFB4, AFB5, GRH1

Phytohormones > auxin > perception and signal transduction > receptor complex > Aux/IAA repressor component (2):
IAA18, PAP1
